# Pentose phosphate pathway - Rathayibacter tanaceti
KEGG pathway rte00030
Organism: Rathayibacter tanaceti (Prokaryotes > Bacteria > Actinomycetota > Rathayibacter)
Genes are placed on KEGG's reference pathway by orthology. The organism may not use every step.
Only part of this genome's gene assignments is listed here.
Class: Metabolism > Carbohydrate metabolism

The pentose phosphate pathway is a process of glucose turnover that produces NADPH as reducing equivalents and pentoses as essential parts of nucleotides. There are two different phases in the pathway. One is irreversible oxidative phase in which glucose-6P is converted to ribulose-5P by oxidative decarboxylation, and NADPH is generated. The other is reversible non-oxidative phase in which phosphorylated sugars are interconverted to generate xylulose-5P, ribulose-5P, and ribose-5P. Phosphoribosyl pyrophosphate (PRPP) formed from ribose-5P is an activated compound used in the biosynthesis of histidine and purine/pyrimidine nucleotides. This pathway map also shows the Entner-Doudoroff pathway where 6-P-gluconate is dehydrated and then cleaved into pyruvate and glyceraldehyde-3P.

Formaldehyde assimilation, ribulose monophosphate pathway (module M00345, complete in this genome):
1. D-Ribulose 5-phosphate + Formaldehyde <=> D-arabino-Hex-3-ulose 6-phosphate (R05338, EC 4.1.2.43). Catalysed by 3-hexulose-6-phosphate synthase: GSU10_14405.
2. D-arabino-Hex-3-ulose 6-phosphate <=> D-Fructose 6-phosphate (R05339, EC 5.3.1.27). Catalysed by 6-phospho-3-hexuloisomerase: hxlB (GSU10_14410).
3. D-Fructose 6-phosphate => D-Fructose 1,6-bisphosphate. ATP + D-Fructose 6-phosphate <=> ADP + D-Fructose 1,6-bisphosphate (R00756, EC 2.7.1.11). Catalysed by ATP-dependent phosphofructokinase / diphosphate-dependent phosphofructokinase: GSU10_12855.
4. D-Fructose 1,6-bisphosphate <=> D-Glyceraldehyde 3-phosphate. D-Fructose 1,6-bisphosphate <=> Glycerone phosphate + D-Glyceraldehyde 3-phosphate (R01068, EC 4.1.2.13). Catalysed by fructose-bisphosphate aldolase, class II: fbaA (GSU10_09970).

Pentose phosphate pathway (Pentose phosphate cycle) (module M00004, partly present):
1. beta-D-Glucose 6-phosphate => D-Glucono-1,5-lactone 6-phosphate. Reaction R02736 or R10907.
2. D-Glucono-1,5-lactone 6-phosphate => 6-Phospho-D-gluconate. D-Glucono-1,5-lactone 6-phosphate + H2O <=> 6-Phospho-D-gluconate (R02035, EC 3.1.1.31). Catalysed by 6-phosphogluconolactonase: pgl (GSU10_07170).
3. 6-Phospho-D-gluconate => D-Ribulose 5-phosphate. 6-Phospho-D-gluconate + NADP+ <=> D-Ribulose 5-phosphate + CO2 + NADPH + H+ (R01528, EC 1.1.1.44). Catalysed by 6-phosphogluconate dehydrogenase: gnd (GSU10_00015), gndA (GSU10_04570). Alternatively: 6-Phospho-D-gluconate + NAD+ <=> D-Ribulose 5-phosphate + CO2 + NADH + H+ (R10221, EC 1.1.1.343). Catalysed by 6-phosphogluconate dehydrogenase: gnd, gndA.
4. D-Ribulose 5-phosphate <=> D-Xylulose 5-phosphate (R01529, EC 5.1.3.1). Catalysed by ribulose-phosphate 3-epimerase: rpe (GSU10_06935).
5. From the product of step 3: D-Ribulose 5-phosphate <=> D-Ribose 5-phosphate. D-Ribose 5-phosphate <=> D-Ribulose 5-phosphate (R01056, EC 5.3.1.6). Catalysed by ribose 5-phosphate isomerase B: GSU10_07935.
6. D-Ribose 5-phosphate + D-Xylulose 5-phosphate <=> Sedoheptulose 7-phosphate + D-Glyceraldehyde 3-phosphate. Reaction R01641.
7. Sedoheptulose 7-phosphate + D-Glyceraldehyde 3-phosphate <=> D-Erythrose 4-phosphate + D-Fructose 6-phosphate. Reaction R08575.
8. D-Erythrose 4-phosphate + D-Xylulose 5-phosphate <=> D-Fructose 6-phosphate + D-Glyceraldehyde 3-phosphate. Reaction R01067.
9. D-Fructose 6-phosphate <=> alpha-D-Glucose 6-phosphate. alpha-D-Glucose 6-phosphate <=> D-Fructose 6-phosphate (R13199, EC 5.3.1.9). Catalysed by glucose-6-phosphate isomerase: GSU10_07185.
10. alpha-D-Glucose 6-phosphate <=> beta-D-Glucose 6-phosphate (R02739, EC 5.3.1.9). Catalysed by glucose-6-phosphate isomerase: GSU10_07185.

Further reactions:
  D-Ribose 5-phosphate <=> 5-Phospho-alpha-D-ribose 1-diphosphate. ATP + D-Ribose 5-phosphate <=> AMP + 5-Phospho-alpha-D-ribose 1-diphosphate (R01049, EC 2.7.6.1). Catalysed by ribose-phosphate pyrophosphokinase: GSU10_04555.
  D-Fructose 6-phosphate <=> D-Fructose 1,6-bisphosphate. Diphosphate + D-Fructose 6-phosphate <=> Orthophosphate + D-Fructose 1,6-bisphosphate (R00764, EC 2.7.1.90). Catalysed by ATP-dependent phosphofructokinase / diphosphate-dependent phosphofructokinase: GSU10_12855.
  D-Fructose 1,6-bisphosphate => D-Fructose 6-phosphate. D-Fructose 1,6-bisphosphate + H2O <=> D-Fructose 6-phosphate + Orthophosphate (R00762, EC 3.1.3.11). Catalysed by fructose-1,6-bisphosphatase II: GSU10_03080, glpX (GSU10_09965).
  alpha-D-Glucose 6-phosphate <=> beta-D-Fructose 6-phosphate (R02740, EC 5.3.1.9). Catalysed by glucose-6-phosphate isomerase: GSU10_07185.
  D-Gluconic acid => 6-Phospho-D-gluconate. ATP + D-Gluconic acid <=> ADP + 6-Phospho-D-gluconate (R01737, EC 2.7.1.12). Catalysed by gluconokinase: GSU10_06190.
  2-Deoxy-D-ribose 5-phosphate <=> D-Glyceraldehyde 3-phosphate. 2-Deoxy-D-ribose 5-phosphate <=> D-Glyceraldehyde 3-phosphate + Acetaldehyde (R01066, EC 4.1.2.4). Catalysed by deoxyribose-phosphate aldolase: deoC (GSU10_13455).

Modules complete in this genome:
  Formaldehyde assimilation, ribulose monophosphate pathway (M00345)
  PRPP biosynthesis, ribose-5P => PRPP (M00005)
  Pentose phosphate pathway, non-oxidative phase, fructose-6P => ribose-5P (M00007)
